Organism: Homo sapiens. Proteins placed by automatic annotation (unreviewed entries).

Sub-pathway: AMP from IMP
Step 1 of 2: adenylosuccinate synthase (EC 6.3.4.4). Genes: B3KTV4, ADSS (B4E1L0)
  IMP + L-aspartate + GTP = N(6)-(1,2-dicarboxyethyl)-AMP + GDP + phosphate + 2 H(+) [RHEA:15753]
Step 2 of 2: adenylosuccinate lyase (EC 4.3.2.2). Genes: A8K4X6, Q15247, ADSL (A0A1B0GTG9)
  N(6)-(1,2-dicarboxyethyl)-AMP = fumarate + AMP [RHEA:16853]
  (2S)-2-[5-amino-1-(5-phospho-beta-D-ribosyl)imidazole-4-carboxamido]succinate = 5-amino-1-(5-phospho-beta-D-ribosyl)imidazole-4-carboxamide + fumarate [RHEA:23920]
Step 2 of 2: adenylosuccinate lyase (EC 4.3.2.2). Genes: B4DP46, Q71UA4, ADSL (hCG_40060, X5D8S6), ADSL (X5DP48)
  (2S)-2-[5-amino-1-(5-phospho-beta-D-ribosyl)imidazole-4-carboxamido]succinate = 5-amino-1-(5-phospho-beta-D-ribosyl)imidazole-4-carboxamide + fumarate [RHEA:23920]
  N(6)-(1,2-dicarboxyethyl)-AMP = fumarate + AMP [RHEA:16853]

Pathway: AMP biosynthesis via de novo pathway (purine metabolism) in Homo sapiens.
